Xylan Metabolism in Streptomyces leeuwenhoekii C34 DSM 42122 NRRL B 24963
Subsystem of EMBL GEMs Streptomyces leeuwenhoekii C34 DSM 42122 NRRL B 24963, a genome-scale metabolic model of Streptomyces leeuwenhoekii C34 DSM 42122 NRRL B 24963. It holds 6 reactions and 3 genes.
The model file names no subsystems; reactions are grouped by the subsystem or pathway that their identifiers have in BiGG, VMH, KEGG or MetaCyc, so a group may be only a fragment of its pathway.

1. Alpha-glucuronidase, de-branching xylan (GLCURS1)
   H2O + Xylan (4 backbone units, 1 glcur side chain) ⇌ D-Glucuronate + Xylotetraose  (cytosol)

2. Exo-xylosidase (XYLOS1)
   3 H2O + Xylotetraose ⇌ 4 D-Xylose  (cytosol)
   Genes: WP_029385009.1 or WP_029385629.1

3. Exo-xylosidase (XYLOS2)
   2 H2O + Xylotriose ⇌ 3 D-Xylose  (cytosol)
   Genes: WP_029385009.1 or WP_029385629.1

4. Exo-xylosidase (XYLOS3)
   H2O + Xylobiose ⇌ 2 D-Xylose  (cytosol)
   Genes: WP_029385009.1 or WP_029385629.1

5. Xylanase (endo-acting) (extracellular) (XYL2e)
   H2O + Xylan (12 backbone units, 3 glcur side chain) → Xylan (4 backbone units, 1 glcur side chain) + Xylan (8 backbone units, 2 glcur side chain)  (extracellular space)
   Genes: WP_029385513.1

6. Xylanase (endo-acting) (extracellular) (XYLe)
   H2O + Xylan (8 backbone units, 2 glcur side chain) → 2 Xylan (4 backbone units, 1 glcur side chain)  (extracellular space)
   Genes: WP_029385513.1

Genes: WP_029385513.1, WP_029385009.1, WP_029385629.1